Sulfur metabolism in Hyalomma excavatum

Class: Energy metabolism. Proteins placed by automatic annotation (unreviewed entries).

Other members. Genes: A0A131XHV2
